One subsystem of Chlorella Ohadii GEM (fayazsoleymani/c_ohadii_GEM), a genome-scale metabolic model of Chlorella ohadii: 3 reactions and 10 genes.

1. pyruvate dehydrogenase, EC 1.2.1.104
   CoA + NAD+ + pyruvate → acetyl-CoA + CO2 + NADH  (cytoplasm)
   Genes: KAI7839906.1 and KAI7839908.1 and KAI7841585.1 and KAI7843060.1 and KAI7844732.1 and KAI7846180.1
   KEGG R00209

2. phosphoglycerate enolase;phosphopyruvate hydratase, EC 4.2.1.11
   phosphoenolpyruvate + H2O → 2-phospho-D-glycerate  (cytoplasm)
   Genes: KAI7836164.1
   KEGG R00658

3. 2,3-bisphosphoglycerate-independent phosphoglycerate mutase;2,3-bisphosphoglycerate-dependent phosphoglycerate mutase;cofactor-independent phosphoglycerate mutase, EC 5.4.2.12
   2-phospho-D-glycerate → 3-phospho-D-glycerate  (cytoplasm)
   Genes: KAI7842857.1 or KAI7837955.1 or KAI7845742.1
   KEGG R01518

Genes: KAI7842857.1, KAI7837955.1, KAI7845742.1, KAI7839906.1, KAI7839908.1, KAI7841585.1, KAI7843060.1, KAI7844732.1, KAI7846180.1, KAI7836164.1

Subsystem: photosynthetic 3-hydroxybutanoate biosynthesis (engineered)